A KEGG organism pathway
Organism: Trichosporon asahii var. asahii (Eukaryotes > Fungi > Basidiomycetes > Tremellomycetes)
The steps and any description are KEGG's general ones. This genome's genes are matched to them by orthology.

## Genes
  A1Q1_05329: transcription initiation factor iia small chain [K03123]
  A1Q1_07123: transcription initiation factor IIB [K03124]
  A1Q1_08290: TATA-box binding protein (Transcription initiation factor TFIID TBP subunit) [K03120]
  A1Q1_06239: hypothetical protein [K23358; EC 2.3.1.48]
  A1Q1_04073: hypothetical protein [K03128]
  A1Q1_07588: hypothetical protein [K03132]
  A1Q1_00038: hypothetical protein [K03134]
  A1Q1_02910: hypothetical protein [K03130]
  A1Q1_00483: hypothetical protein [K03131]
  A1Q1_07848: hypothetical protein [K03133]
  A1Q1_07060: hypothetical protein [K03135]
  A1Q1_00876: transcription initiation factor TFIIE alpha subunit [K03136]
  A1Q1_04805: hypothetical protein [K03137]
  A1Q1_02753: hypothetical protein [K03138]
  A1Q1_04802: hypothetical protein [K03139; EC 5.6.2.-]
  A1Q1_05872: hypothetical protein [K03141]
  A1Q1_06259: hypothetical protein [K03143]
  A1Q1_07170: hypothetical protein [K03144]
  A1Q1_03205: general RNA polymerase II transcription factor [K10843; EC 5.6.2.4]
  A1Q1_04219: general RNA polymerase II transcription factor [K10844; EC 5.6.2.3]
  A1Q1_00466: hypothetical protein [K10845]
  A1Q1_02354: cyclin-dependent protein kinase [K02202; EC 2.7.11.22, 2.7.11.23]
  A1Q1_07022: transcription/repair factor TFIIH subunit Tfb3 [K10842]
  A1Q1_06379: cyclin-dependent protein kinase regulator [K06634]

Name of this pathway: Basal transcription factors - Trichosporon asahii var. asahii
KEGG pathway tasa03022
Class: Genetic Information Processing > Transcription
